# Biosynthesis of unsaturated fatty acids - Microbacterium lushaniae
KEGG pathway mlz01040
Organism: Microbacterium lushaniae (Prokaryotes > Bacteria > Actinomycetota > Microbacterium)
The steps and any description are KEGG's general ones. This genome's genes are matched to them by orthology.
Class: Metabolism > Lipid metabolism

## Reactions
- (6Z,9Z,12Z,15Z,18Z,21Z)-Tetracosahexaenoyl-CoA => (2E,6Z,9Z,12Z,15Z,18Z,21Z)-Tetracosaheptaenoyl-CoA. (6Z,9Z,12Z,15Z,18Z,21Z)-Tetracosahexaenoyl-CoA + Oxygen <=> (2E,6Z,9Z,12Z,15Z,18Z,21Z)-Tetracosaheptaenoyl-CoA + Hydrogen peroxide (R07934, EC 1.3.3.6). Catalysed by acyl-CoA oxidase: F6J85_00870.
- (6Z,9Z,12Z,15Z,18Z)-Tetracosapentaenoyl-CoA => (2E,6Z,9Z,12Z,15Z,18Z)-Tetracosahexaenoyl-CoA. (6Z,9Z,12Z,15Z,18Z)-Tetracosapentaenoyl-CoA + Oxygen <=> (2E,6Z,9Z,12Z,15Z,18Z)-Tetracosahexaenoyl-CoA + Hydrogen peroxide (R07950, EC 1.3.3.6). Catalysed by acyl-CoA oxidase: F6J85_00870.
- Palmitoyl-CoA => Hexadecanoic acid. Palmitoyl-CoA + H2O <=> CoA + Hexadecanoic acid (R01274, EC 3.1.2.20). Catalysed by acyl-CoA thioesterase II: F6J85_09660.
